Organism: Triticum dicoccoides
Source: MapMan bin assignment (PLAZA 5.0)

Genes assigned to this bin (2):
- LOC119362930 (multifunctional methyltransferase subunit TRM112 homolog A-like)
- LOC119353752 (multifunctional methyltransferase subunit TRM112 homolog A-like)

MapMan bin: RNA processing > RNA modification > tRNA methylation > TRM11-TRM112 tRNA guanosine-methyltransferase complex > component TRM112
Identifier: 16.5.7.5.2
Parent bin: RNA processing > RNA modification > tRNA methylation > TRM11-TRM112 tRNA guanosine-methyltransferase complex
